A KEGG organism pathway
Organism: Micromonospora chalcea (Prokaryotes > Bacteria > Actinomycetota > Micromonospora)
Derived from the reference map by orthology, which does not show that the pathway is active here.

Reaction sequence 1:
Step 1: L-Aspartate => 4-Phospho-L-aspartate. ATP + L-Aspartate <=> ADP + 4-Phospho-L-aspartate (R00480, EC 2.7.2.4). Catalysed by aspartate kinase: PVK74_09480, PVK74_19830.
Step 2: 4-Phospho-L-aspartate => L-Aspartate 4-semialdehyde. L-Aspartate 4-semialdehyde + Orthophosphate + NADP+ <=> 4-Phospho-L-aspartate + NADPH + H+ (R02291, EC 1.2.1.11). Catalysed by aspartate-semialdehyde dehydrogenase: PVK74_15335, PVK74_19825.
Step 3: L-Aspartate 4-semialdehyde <=> L-Homoserine. L-Homoserine + NAD+ <=> L-Aspartate 4-semialdehyde + NADH + H+ (R01773, EC 1.1.1.3). Catalysed by homoserine dehydrogenase: PVK74_16065. Alternatively: L-Homoserine + NADP+ <=> L-Aspartate 4-semialdehyde + NADPH + H+ (R01775, EC 1.1.1.3). Catalysed by homoserine dehydrogenase: PVK74_16065.
Step 4: L-Homoserine => O-Phospho-L-homoserine. ATP + L-Homoserine <=> ADP + O-Phospho-L-homoserine (R01771, EC 2.7.1.39). Catalysed by homoserine kinase: thrB (PVK74_16040).
Step 5: O-Phospho-L-homoserine => L-Threonine. O-Phospho-L-homoserine + H2O <=> L-Threonine + Orthophosphate (R01466, EC 4.2.3.1). Catalysed by threonine synthase: thrC (PVK74_16060), thrC (PVK74_18920), PVK74_26970.

Reaction sequence 2:
Step 1: Glycine + Lipoylprotein <=> [Protein]-S8-aminomethyldihydrolipoyllysine + CO2 (R03425, EC 1.4.4.2). Catalysed by glycine cleavage system P protein (glycine dehydrogenase): gcvP (PVK74_06320).
Step 2: [Protein]-S8-aminomethyldihydrolipoyllysine + Tetrahydrofolate <=> Dihydrolipoylprotein + 5,10-Methylenetetrahydrofolate + Ammonia (R04125, EC 2.1.2.10). Catalysed by glycine cleavage system T protein (aminomethyltransferase): gcvT (PVK74_13115), gcvT (PVK74_30720).
Step 3: Dihydrolipoylprotein => Lipoylprotein. Dihydrolipoylprotein + NAD+ <=> Lipoylprotein + NADH + H+ (R03815, EC 1.8.1.4). Catalysed by dihydrolipoyl dehydrogenase: lpdA (PVK74_13130).
Step 4: From the substrate of step 2: Glycine + Tetrahydrofolate => Ammonia + 5,10-Methylenetetrahydrofolate. Glycine + Tetrahydrofolate + NAD+ <=> 5,10-Methylenetetrahydrofolate + Ammonia + CO2 + NADH + H+ (R01221, EC 1.4.1.27). Catalysed by glycine cleavage system P protein (glycine dehydrogenase): gcvP; dihydrolipoyl dehydrogenase: lpdA; glycine cleavage system T protein (aminomethyltransferase): gcvT; glycine cleavage system H protein: gcvH (PVK74_06370), gcvH (PVK74_30725).

Reaction sequence 3:
Step 1: L-Serine + L-Homocysteine => L-Cystathionine. L-Serine + L-Homocysteine <=> L-Cystathionine + H2O (R01290, EC 4.2.1.22). Catalysed by cystathionine beta-synthase: PVK74_25855.
Step 2: L-Cystathionine <=> L-Cysteine. L-Cystathionine + H2O <=> L-Cysteine + Ammonia + 2-Oxobutanoate (R01001, EC 4.4.1.1). Catalysed by cystathionine gamma-lyase: PVK74_27895.

Reaction sequence 4 (genes listed for only part of it):
Step 1: 3-Phospho-D-glycerate <=> 3-Phosphonooxypyruvate. 3-Phospho-D-glycerate + NAD+ <=> 3-Phosphonooxypyruvate + NADH + H+ (R01513, EC 1.1.1.95). Catalysed by D-3-phosphoglycerate dehydrogenase / 2-oxoglutarate reductase: PVK74_00790, serA (PVK74_27710).
Step 2: 3-Phosphonooxypyruvate <=> O-Phospho-L-serine. O-Phospho-L-serine + 2-Oxoglutarate <=> 3-Phosphonooxypyruvate + L-Glutamate (R04173, EC 2.6.1.52). Catalysed by phosphoserine aminotransferase: serC (PVK74_23655).
Step 3: O-Phospho-L-serine => L-Serine. Reaction R00582. No gene is listed for this step.

Further reactions:
- Glycine <=> L-Serine. 5,10-Methylenetetrahydrofolate + Glycine + H2O <=> Tetrahydrofolate + L-Serine (R00945, EC 2.1.2.1). Catalysed by glycine hydroxymethyltransferase: PVK74_07570, PVK74_15975, PVK74_30730.
- L-Serine => Pyruvate. L-Serine <=> Pyruvate + Ammonia (R00220, EC 4.3.1.17, 4.3.1.19). Catalysed by L-serine dehydratase: PVK74_23705; threonine dehydratase: PVK74_13360, PVK74_22690, ilvA (PVK74_25920).
- Betaine aldehyde => Betaine. Betaine aldehyde + NAD+ + H2O <=> Betaine + NADH + 2 H+ (R02565, EC 1.2.1.8). Catalysed by betaine-aldehyde dehydrogenase: PVK74_26185.
- Betaine aldehyde => Betaine. Betaine aldehyde + NADP+ + H2O <=> Betaine + NADPH + 2 H+ (R02566, EC 1.2.1.8). Catalysed by betaine-aldehyde dehydrogenase: PVK74_26185.
- L-Threonine <=> Glycine. L-Threonine <=> Glycine + Acetaldehyde (R00751, EC 4.1.2.48). Catalysed by threonine aldolase: PVK74_12665.
- Glycine => Glyoxylate. Glycine + H2O + Oxygen <=> Glyoxylate + Ammonia + Hydrogen peroxide (R00366, EC 1.4.3.3). Catalysed by D-amino-acid oxidase: PVK74_00910, PVK74_00965.
- Aminoacetone => Methylglyoxal. Aminoacetone + H2O + Oxygen <=> Methylglyoxal + Ammonia + Hydrogen peroxide (R02529, EC 1.4.3.4). Catalysed by monoamine oxidase: PVK74_08105.
- Glycine <=> L-Allothreonine. L-Allothreonine <=> Glycine + Acetaldehyde (R06171, EC 4.1.2.48). Catalysed by threonine aldolase: PVK74_12665.
- L-Threonine => 2-Oxobutanoate. L-Threonine <=> 2-Oxobutanoate + Ammonia (R00996, EC 4.3.1.19). Catalysed by threonine dehydratase: PVK74_13360, PVK74_22690, ilvA.
- L-Serine => L-Cysteine. L-Serine + Hydrogen sulfide <=> L-Cysteine + H2O (R00891, EC 4.2.1.22). Catalysed by cystathionine beta-synthase: PVK74_25855.
- L-Serine => Phosphatidylserine. CDP-diacylglycerol + L-Serine <=> CMP + Phosphatidylserine (R01800, EC 2.7.8.8). Catalysed by CDP-diacylglycerol---serine O-phosphatidyltransferase: PVK74_17245.
- L-Serine => L-Tryptophan. L-Serine + Indoleglycerol phosphate <=> L-Tryptophan + D-Glyceraldehyde 3-phosphate + H2O (R02722, EC 4.2.1.20). Catalysed by tryptophan synthase alpha chain: trpA (PVK74_12215); tryptophan synthase beta chain: trpB (PVK74_12220).
- D-Glycerate => 2-Phospho-D-glycerate. D-Glycerate + ATP <=> 2-Phospho-D-glycerate + ADP (R08572, EC 2.7.1.165). Catalysed by glycerate 2-kinase: PVK74_13025.
- 2-Phospho-D-glycerate <=> 3-Phospho-D-glycerate (R01518, EC 5.4.2.11). Catalysed by 2,3-bisphosphoglycerate-dependent phosphoglycerate mutase: PVK74_18520.

This pathway is Glycine, serine and threonine metabolism - Micromonospora chalcea.
KEGG pathway mchl00260
Class: Metabolism > Amino acid metabolism

Modules complete in this genome:
- Cysteine biosynthesis, homocysteine + serine => cysteine (M00338)
- Threonine biosynthesis, aspartate => homoserine => threonine (M00018)
- Glycine cleavage system (M00621)
